Organism: Aquilegia oxysepala
Source: MapMan bin assignment (PLAZA 5.0)

Oleoyl-ACP thioesterase (1):
Aqoxy2G04000

Palmitoyl-ACP thioesterase (1):
Aqoxy7G01861

MapMan bin: Lipid metabolism > fatty acid biosynthesis > plastidial fatty acid synthase (ptFAS) system > termination of fatty acid chains
Identifier: 5.1.4.7
Parent bin: Lipid metabolism > fatty acid biosynthesis > plastidial fatty acid synthase (ptFAS) system
Child terms with annotated genes: Lipid metabolism > fatty acid biosynthesis > plastidial fatty acid synthase (ptFAS) system > termination of fatty acid chains > oleoyl-ACP thioesterase (FATA) (1); Lipid metabolism > fatty acid biosynthesis > plastidial fatty acid synthase (ptFAS) system > termination of fatty acid chains > palmitoyl-ACP thioesterase (FATB) (1)
